Monobactam biosynthesis - Erwinia rhapontici
KEGG pathway erp00261
Organism: Erwinia rhapontici (Prokaryotes > Bacteria > Enterobacteria > Erwinia)
Projected from a reference pathway through KEGG orthologs, so not all of it need apply to this organism.
Class: Metabolism > Biosynthesis of other secondary metabolites

[Reactions]
- L-4-Hydroxyphenylglycine + L-Arginine + L-Serine => Nocardicin G. 5 ATP + 3 L-4-Hydroxyphenylglycine + L-Arginine + L-Serine + H2O <=> 5 AMP + 5 Diphosphate + Nocardicin G + L-4-Hydroxyphenylglycyl-L-arginine (R10880). Catalysed by MbtH protein: LJN55_09055.
- L-Aspartate => 4-Phospho-L-aspartate. ATP + L-Aspartate <=> ADP + 4-Phospho-L-aspartate (R00480, EC 2.7.2.4). Catalysed by aspartate kinase: lysC (LJN55_21580); bifunctional aspartokinase / homoserine dehydrogenase 1: thrA (LJN55_19765); bifunctional aspartokinase / homoserine dehydrogenase 2: LJN55_22360.
- Sulfate => Adenylyl sulfate. ATP + Sulfate <=> Diphosphate + Adenylyl sulfate (R00529, EC 2.7.7.4). Catalysed by sulfate adenylyltransferase subunit 1: cysN (LJN55_18125); sulfate adenylyltransferase subunit 2: cysD (LJN55_18130).
- (2S,4S)-4-Hydroxy-2,3,4,5-tetrahydrodipicolinate => 2,3,4,5-Tetrahydrodipicolinate. 2,3,4,5-Tetrahydrodipicolinate + NAD+ + H2O <=> (2S,4S)-4-Hydroxy-2,3,4,5-tetrahydrodipicolinate + NADH + H+ (R04198, EC 1.17.1.8). Catalysed by 4-hydroxy-tetrahydrodipicolinate reductase: dapB (LJN55_19615).
- (2S,4S)-4-Hydroxy-2,3,4,5-tetrahydrodipicolinate => 2,3,4,5-Tetrahydrodipicolinate. 2,3,4,5-Tetrahydrodipicolinate + NADP+ + H2O <=> (2S,4S)-4-Hydroxy-2,3,4,5-tetrahydrodipicolinate + NADPH + H+ (R04199, EC 1.17.1.8). Catalysed by 4-hydroxy-tetrahydrodipicolinate reductase: dapB.

[Other genes on the map]
- asd (LJN55_01630): aspartate-semialdehyde dehydrogenase [K00133; EC 1.2.1.11]
